Lipoprotein biosynthesis (signal peptide cleavage) in Xylophilus rhododendri

Class: Protein modification. Proteins placed by automatic annotation (unreviewed entries).

Other members. Genes: lspA (GT347_21140, A0A857JAM5)
